L-glutamate biosynthesis IV

Organism: Amaranthus hypochondriacus
Source: AhypochondriacusCyc enzyme list, placed on PMN pathways by enzyme name (computationally predicted pathway/genome database)

Identifier: GLUGLNSYN-PWY
Synonyms: L-glutamate biosynthesis from L-glutamine
Pathway class: L-glutamate Biosynthesis
Part of: ammonia assimilation cycle I
Linked pathways: L-glutamine -> L-glutamine biosynthesis I
Evidence in the reference record: author statement, computational

Summary (from the reference record of this pathway):
Glutamate synthase (glutamine-oxoglutarate aminotransferase, GOGAT) is an important enzyme involved in ammonia (nitrogen) assimilation. Arabidopsis, like many other plants, has both NADH-dependent and Ferredoxin-dependent GOGAT (Fd-GOGAT). The ferredoxin-dependent GOGAT is the predominant form found in Arabidopsis (glutamate biosynthesis V).

Reaction steps:
1. L-glutamine + 2-oxoglutarate + NADH + H+ => 2 L-glutamate + NAD+ (EC 1.4.1.14; GLUTAMATE-SYNTHASE-NADH-RXN)
   enzyme: glutamate synthase, encoded by AH012007

Genes (1): AH012007
